Ribosome 30S subunit in Phascolarctobacterium faecium JCM 30894

Genome GCF_003945365.1 (Negativicutes); 21 of 21 orthologous groups present.

- RpsA, Ribosomal protein S1 (COG0539): PFJ30894_RS08080 (WP_125669524.1, 689 aa)
- RpsB, Ribosomal protein S2 (COG0052): PFJ30894_RS07625 (WP_113077032.1, 245 aa)
- RpsC, Ribosomal protein S3 (COG0092): PFJ30894_RS05305 (WP_021718962.1, 222 aa)
- RpsD, Ribosomal protein S4 or related protein (COG0522): PFJ30894_RS02035 (WP_113078188.1, 196 aa), PFJ30894_RS05405 (WP_021718944.1, 208 aa)
- RpsE, Ribosomal protein S5 (COG0098): PFJ30894_RS05360 (WP_021718952.1, 166 aa)
- RpsF, Ribosomal protein S6 (COG0360): PFJ30894_RS02050 (WP_021717086.1, 94 aa)
- RpsG, Ribosomal protein S7 (COG0049): PFJ30894_RS05255 (WP_021716907.1, 156 aa)
- RpsH, Ribosomal protein S8 (COG0096): PFJ30894_RS05345 (WP_125669220.1, 132 aa)
- RpsI, Ribosomal protein S9 (COG0103): PFJ30894_RS05455 (WP_021718934.1, 130 aa)
- RpsJ, Ribosomal protein S10 (COG0051): PFJ30894_RS05270 (WP_021718969.1, 103 aa)
- RpsK, Ribosomal protein S11 (COG0100): PFJ30894_RS05400 (WP_021718945.1, 130 aa)
- RpsL, Ribosomal protein S12 (COG0048): PFJ30894_RS05250 (WP_021716908.1, 127 aa)
- RpsM, Ribosomal protein S13 (COG0099): PFJ30894_RS05395 (WP_021718946.1, 122 aa)
- RpsN, Ribosomal protein S14 (COG0199): PFJ30894_RS05340 (WP_044492131.1, 61 aa)
- RpsO, Ribosomal protein S15P/S13E (COG0184): PFJ30894_RS07750 (WP_021718404.1, 88 aa)
- RpsP, Ribosomal protein S16 (COG0228): PFJ30894_RS06270 (WP_021717247.1, 89 aa)
- RpsQ, Ribosomal protein S17 (COG0186): PFJ30894_RS05320 (WP_125669219.1, 86 aa)
- RpsR, Ribosomal protein S18 (COG0238): PFJ30894_RS02040 (WP_021717084.1, 76 aa)
- RpsS, Ribosomal protein S19 (COG0185): PFJ30894_RS05295 (WP_021718964.1, 91 aa)
- RpsT, Ribosomal protein S20 (COG0268): PFJ30894_RS06485 (WP_231997869.1, 90 aa)
- RpsU, Ribosomal protein S21 (COG0828): PFJ30894_RS06550 (WP_021717591.1, 58 aa)
